A KEGG organism pathway
Organism: Pseudotamlana carrageenivorans (Prokaryotes > Bacteria > Bacteroidota > Pseudotamlana)
The steps and any description are KEGG's general ones. This genome's genes are matched to them by orthology.

Genes
  recJ (C1A40_07325): single-stranded-DNA-specific exonuclease RecJ [K07462; EC 3.1.-.-]
  C1A40_04495: single-stranded DNA-binding protein [K03111]
  C1A40_09005: single-stranded DNA-binding protein [K03111]
  C1A40_03395: DNA replication and repair protein RecF [K03629]
  recO (C1A40_07865): DNA repair protein RecO [K03584]
  C1A40_01700: recombination protein RecR [K06187]
  recA (C1A40_07170): recombinase RecA [K03553]
  C1A40_05075: DNA polymerase I [K02335; EC 2.7.7.7]
  C1A40_04950: Holliday junction branch migration protein RuvA [K03550]
  C1A40_04970: Holliday junction branch migration DNA helicase RuvB [K03551; EC 5.6.2.4]
  C1A40_08235: crossover junction endodeoxyribonuclease RuvC [K01159; EC 3.1.21.10]
  C1A40_11965: hypothetical protein [K03655; EC 5.6.2.4]
  C1A40_14680: ATP-dependent DNA helicase RecG [K03655; EC 5.6.2.4]
  C1A40_08115: DNA polymerase III subunit alpha [K02337; EC 2.7.7.7]
  C1A40_14180: DNA polymerase III subunit alpha [K02337; EC 2.7.7.7]
  dnaN (C1A40_13590): DNA polymerase III subunit beta [K02338; EC 2.7.7.7]
  C1A40_15085: DNA polymerase III subunit gamma/tau [K02343; EC 2.7.7.7]
  holA (C1A40_14750): DNA polymerase III subunit delta [K02340; EC 2.7.7.7]
  C1A40_06460: DNA polymerase III subunit delta' [K02341; EC 2.7.7.7]
  C1A40_01675: DNA polymerase III subunit epsilon [K02342; EC 2.7.7.7]
  C1A40_13670: 3'-5' exonuclease [K02342; EC 2.7.7.7]
  C1A40_14320: DNA polymerase III subunit epsilon [K02342; EC 2.7.7.7]
  C1A40_16800: exonuclease [K02342; EC 2.7.7.7]
  priA (C1A40_17640): primosomal protein N' [K04066; EC 5.6.2.4]

This pathway is Homologous recombination - Pseudotamlana carrageenivorans.
KEGG pathway taj03440
Class: Genetic Information Processing > Replication and repair
